Organism: Magnolia biondii
Source: MapMan bin assignment (PLAZA 5.0)

Genes assigned to this bin (8):
MBI15_g08967_MAGBIO, MBI01_g32844_MAGBIO, MBI10_g26208_MAGBIO, MBI16_g28876_MAGBIO, MBI15_g45938_MAGBIO, MBI16_g42561_MAGBIO, MBI09_g31923_MAGBIO, MBI07_g38392_MAGBIO

MapMan bin: Solute transport > carrier-mediated transport > DMT superfamily > NST-TPT group > nucleotide sugar transporter (URGT/UXT)
Identifier: 24.2.1.1.3
Parent bin: Solute transport > carrier-mediated transport > DMT superfamily > NST-TPT group
